O-Antigen nucleotide sugar biosynthesis - Neisseria arctica
KEGG pathway naw00541
Organism: Neisseria arctica (Prokaryotes > Bacteria > Betaproteobacteria > Neisseria)
Derived from the reference map by orthology, which does not show that the pathway is active here.
Class: Metabolism > Glycan biosynthesis and metabolism

The O-antigen is a repetitive glycan polymer with a repeat unit of two to six sugar residues, and comprises the outermost and immunogenic domain of the lipopolysaccharide (map00540). Most of the sugar residues are derived from nucleotide sugars and the genes for their biosynthesis seem to be well conserved among Gram-negative bacterial species. They include UDP-sugars synthesized from Glc-1P via UDP-Glc or from GlcNAc-1P via UDP-GlcNAc, GDP-sugars synthesized from Fru-6P via GDP-Man, and dTDP-sugars and CDP-sugars synthesized from Glc-1P via dTDP-Glc and CDP-Glc, respectively. CMP-sugars are also synthesized from UDP-GlcNAc. The O-antigen nucleotide sugar biosynthesis genes often form gene clusters with glycosyltransferase genes and other processing genes such as for translocation and polymerization.

dTDP-L-Rha biosynthesis, Glc-1P => dTDP-L-Rha (module M00793, complete in this genome):
(1) D-Glucose 1-phosphate => dTDP-glucose. dTTP + D-Glucose 1-phosphate <=> Diphosphate + dTDP-glucose (R02328, EC 2.7.7.24). Catalysed by glucose-1-phosphate thymidylyltransferase: rfbA (LVJ86_02860).
(2) dTDP-glucose => dTDP-4-oxo-6-deoxy-D-glucose. dTDP-glucose <=> dTDP-4-oxo-6-deoxy-D-glucose + H2O (R06513, EC 4.2.1.46). Catalysed by dTDP-glucose 4,6-dehydratase: rfbB (LVJ86_02865).
(3) dTDP-4-oxo-6-deoxy-D-glucose <=> dTDP-4-dehydro-beta-L-rhamnose (R06514, EC 5.1.3.13). Catalysed by dTDP-4-dehydrorhamnose 3,5-epimerase: rfbC (LVJ86_02855).
(4) dTDP-4-dehydro-beta-L-rhamnose => dTDP-L-rhamnose. dTDP-L-rhamnose + NADP+ <=> dTDP-4-dehydro-beta-L-rhamnose + NADPH + H+ (R02777, EC 1.1.1.133). Catalysed by dTDP-4-dehydrorhamnose reductase: rfbD (LVJ86_02320).

UDP-ManNAcA biosynthesis, UDP-GlcNAc => UDP-ManNAcA (module M01014, complete in this genome):
(1) UDP-N-acetyl-alpha-D-glucosamine <=> UDP-N-acetyl-D-mannosamine (R00420, EC 5.1.3.14). Catalysed by UDP-N-acetylglucosamine 2-epimerase (non-hydrolysing): wecB (LVJ86_01035).
(2) UDP-N-acetyl-D-mannosamine => UDP-N-acetyl-D-mannosaminouronate. UDP-N-acetyl-D-mannosamine + 2 NAD+ + H2O <=> UDP-N-acetyl-D-mannosaminouronate + 2 NADH + 2 H+ (R03317, EC 1.1.1.336). Catalysed by UDP-N-acetyl-D-mannosaminuronic acid dehydrogenase: wecC (LVJ86_01030).

Further reactions:
- UDP-N-acetyl-alpha-D-glucosamine => UDP-2-acetamido-4-dehydro-2,6-dideoxyglucose. UDP-N-acetyl-alpha-D-glucosamine <=> UDP-2-acetamido-4-dehydro-2,6-dideoxyglucose + H2O (R10266, EC 4.2.1.135). Catalysed by UDP-N-acetylglucosamine 4,6-dehydratase: LVJ86_01480.
- CDP-4-dehydro-6-deoxy-D-glucose => CDP-4-dehydro-3,6-dideoxy-D-glucose. CDP-4-dehydro-3,6-dideoxy-D-glucose + NAD+ + H2O <=> CDP-4-dehydro-6-deoxy-D-glucose + NADH + H+ (R03391, EC 1.17.1.1). Catalysed by CDP-4-dehydro-6-deoxyglucose reductase, E3: LVJ86_05995.
- CDP-4-dehydro-6-deoxy-D-glucose => CDP-4-dehydro-3,6-dideoxy-D-glucose. CDP-4-dehydro-3,6-dideoxy-D-glucose + NADP+ + H2O <=> CDP-4-dehydro-6-deoxy-D-glucose + NADPH + H+ (R03392, EC 1.17.1.1). Catalysed by CDP-4-dehydro-6-deoxyglucose reductase, E3: LVJ86_05995.
- UDP-N-acetyl-alpha-D-glucosamine => UDP-N-acetyl-2-amino-2-deoxy-D-glucuronate. UDP-N-acetyl-alpha-D-glucosamine + 2 NAD+ + H2O <=> UDP-N-acetyl-2-amino-2-deoxy-D-glucuronate + 2 NADH + 2 H+ (R00421, EC 1.1.1.136). Catalysed by UDP-N-acetyl-D-glucosamine dehydrogenase: LVJ86_01530.
- D-Glucose 1-phosphate <=> UDP-glucose. UTP + D-Glucose 1-phosphate <=> Diphosphate + UDP-glucose (R00289, EC 2.7.7.9). Catalysed by UTP--glucose-1-phosphate uridylyltransferase: galU (LVJ86_03930).
- N-Acetyl-alpha-D-glucosamine 1-phosphate => UDP-N-acetyl-alpha-D-glucosamine. UTP + N-Acetyl-alpha-D-glucosamine 1-phosphate <=> Diphosphate + UDP-N-acetyl-alpha-D-glucosamine (R00416, EC 2.7.7.23). Catalysed by bifunctional UDP-N-acetylglucosamine pyrophosphorylase / glucosamine-1-phosphate N-acetyltransferase: glmU (LVJ86_00185).

Compounds on the reference map, across all species:
UDP-glucose; UDP-N-acetyl-alpha-D-glucosamine; UDP-alpha-D-galactose; D-Fructose 6-phosphate; GDP-mannose; D-Glucose 1-phosphate; CMP-N-acetylneuraminate; UDP-glucuronate; UDP-N-acetyl-D-galactosamine; N-Acetylneuraminate; D-Mannose 6-phosphate; GDP-L-fucose; CDP-glucose; UDP-D-galacturonate; D-Mannose 1-phosphate; N-Acetyl-D-mannosamine; dTDP-4-dehydro-beta-L-rhamnose; dTDP-glucose; UDP-N-acetyl-D-mannosamine; CDP-4-dehydro-6-deoxy-D-glucose; GDP-4-dehydro-6-deoxy-D-mannose; CDP-abequose; UDP-L-iduronate; GDP-6-deoxy-D-talose; GDP-6-deoxy-D-mannose; dTDP-6-deoxy-beta-L-talose; dTDP-L-rhamnose; CDP-3,6-dideoxy-D-glucose; CDP-3,6-dideoxy-D-mannose; UDP-alpha-D-galactofuranose; dTDP-4-amino-4,6-dideoxy-D-glucose; CDP-4-dehydro-3,6-dideoxy-D-glucose; dTDP-4-amino-4,6-dideoxy-D-galactose; N-Acetyl-alpha-D-glucosamine 1-phosphate; UDP-N-acetyl-2-amino-2-deoxy-D-glucuronate; UDP-2-acetamido-4-dehydro-2,6-dideoxyglucose; UDP-2-acetamido-4-amino-2,4,6-trideoxy-alpha-D-glucose; dTDP-4-acetamido-4,6-dideoxy-D-glucose; UDP-N-acetyl-D-mannosaminouronate; dTDP-D-fucose; dTDP-4-oxo-6-deoxy-D-glucose; dTDP-3-oxo-6-deoxy-D-glucose; dTDP-3-amino-3,6-dideoxy-D-glucose; UDP-N-acetyl-D-galactosaminuronic acid; CDP-4-dehydro-3,6-dideoxy-D-glucose epimer; CDP-ascarylose; UDP-2,3-diacetamido-2,3-dideoxy-alpha-D-glucuronate; UDP-2,3-diacetamido-2,3-dideoxy-alpha-D-mannuronate; UDP-2-acetamido-2,6-dideoxy-beta-L-arabino-hexos-4-ulose; dTDP-3-amino-3,6-dideoxy-alpha-D-galactopyranose; dTDP-3-dehydro-6-deoxy-alpha-D-galactopyranose; UDP-4-amino-4,6-dideoxy-N-acetyl-beta-L-altrosamine; UDP-2,4-bis(acetamido)-2,4,6-trideoxy-beta-L-altropyranose; 2,4-Bis(acetamido)-2,4,6-trideoxy-beta-L-altropyranose; Pseudaminic acid; CMP-pseudaminic acid; dTDP-3-acetamido-3,6-dideoxy-alpha-D-galactopyranose; UDP-2-acetamido-3-amino-2,3-dideoxy-alpha-D-glucuronate; UDP-2-acetamido-2-deoxy-alpha-D-ribo-hex-3-uluronate; dTDP-4-acetamido-4,6-dideoxy-alpha-D-galactose; GDP-4-dehydro-3,6-dideoxy-alpha-D-mannose; GDP-beta-L-colitose; GDP-4-amino-4,6-dideoxy-alpha-D-mannose; GDP-4-acetamido-4,6-dideoxy-alpha-D-mannose; dTDP-alpha-D-fucofuranose; UDP-2-acetamido-2,6-dideoxy-beta-L-talose; UDP-2-acetamido-2,6-dideoxy-beta-L-lyxo-4-hexulose; UDP-N-acetyl-beta-L-fucosamine; UDP-2-acetamido-2-deoxy-alpha-D-galacturonamide; UDP-2,3-dideoxy-2-acetamido-3-acetamidino-alpha-D-mannuronic acid; UDP-2-acetamido-4-(D-alanylamino)-2,4,6-trideoxy-alpha-D-glucopyranose; UDP-2-acetamido-4-(D-alanylamino)-2,4,6-trideoxy-alpha-D-mannopyranose; 2-Acetamido-4-(D-alanylamino)-2,4,6-trideoxy-D-mannopyranose; 5-N-Acetyl-7-N-(D-alanyl)-legionaminic acid; CMP-5-N-acetyl-7-N-(D-alanyl)-legionaminic acid; UDP-2,4-diacetamido-2,4,6-trideoxy-beta-L-idose; UDP-2,4-diacetamido-2,4,6-trideoxy-beta-L-gulose; 2,4-Diacetamido-2,4,6-trideoxy-beta-L-gulose; 5,7-Diacetamido-3,5,7,9-tetradeoxy-L-glycero-D-galacto-non-2-ulosonic acid; CMP-5,7-diacetamido-3,5,7,9-tetradeoxy-L-glycero-D-galacto-non-2-ulosonic acid; dTDP-3-acetamido-3,6-dideoxy-alpha-D-glucose; UDP-2-acetamido-2,6-dideoxy-beta-L-mannose; UDP-2-acetamido-2,6-dideoxy-beta-L-glucose; UDP-2-acetamido-2,6-dideoxy-alpha-D-galactose; UDP-2-acetamido-2,6-dideoxy-alpha-D-glucose; UDP-2,6-dideoxy-2-acetamidino-beta-L-galactose; UDP-4-amino-4,6-dideoxy-N-acetyl-beta-L-idosamine; GDP-N-formyl-alpha-D-perosamine; UDP-2-acetamido-4-amino-2,4,6-trideoxy-D-galactose; UDP-2-acetamido-2-deoxy-L-altruronic acid

Modules complete in this genome:
- CMP-KDO biosynthesis, ribulose-5P => CMP-KDO (M00063)
- ADP-LDmanHep biosynthesis, sedoheptulose-7P => ADP-LDmanHep (M00064)
- dTDP-L-Rha biosynthesis, Glc-1P => dTDP-L-Rha (M00793)
- UDP-ManNAcA biosynthesis, UDP-GlcNAc => UDP-ManNAcA (M01014)

Related pathways:
- Amino sugar and nucleotide sugar metabolism
